Siroheme biosynthesis in Ascochyta rabiei

Class: Porphyrin-containing compound metabolism. Proteins placed by automatic annotation (unreviewed entries).

Sub-pathway: sirohydrochlorin from precorrin-2
Step 1 of 1: precorrin-2 dehydrogenase (EC 1.3.1.76). Genes: ST47_g10225 (A0A162VU77)
  precorrin-2 + NAD(+) = sirohydrochlorin + NADH + 2 H(+) [RHEA:15613]
